Nucleotide Salvage Pathway in Mycoplasma canis PG 14
Subsystem of EMBL GEMs Mycoplasma canis PG 14, a genome-scale metabolic model of Mycoplasma canis PG 14. It holds 55 reactions and 16 genes.
The model file names no subsystems; reactions are grouped by the subsystem or pathway that their identifiers have in BiGG, VMH, KEGG or MetaCyc, so a group may be only a fragment of its pathway.

reaction | equation | compartment | EC | gene rule | PMID
ADK1: Adenylate kinase | AMP + ATP <-> 2 ADP | cytosol | 2.7.4.3 | WP_004794380.1 | -
ADK3: Adentylate kinase (GTP) | AMP + GTP <-> ADP + GDP | cytosol | 2.7.4.4 | - | -
CMPN: CMP nucleosidase | CMP + H2O -> Cytosine + Alpha-D-Ribose 5-phosphate | cytosol | 3.2.2.10 | - | -
CYTK1: Cytidylate kinase (CMP) | ATP + CMP <-> ADP + CDP | cytosol | 2.7.4.25 | WP_004795186.1 | -
CYTK2: Cytidylate kinase (dCMP) | ATP + DCMP <-> ADP + DCDP | cytosol | 2.7.4.25 | WP_004795186.1 | -
NDPK7: Nucleoside-diphosphate kinase (ATP:dCDP) | ATP + DCDP <-> ADP + DCTP | cytosol | 2.7.4.6 | - | -
DADK: Deoxyadenylate kinase | ATP + DAMP <-> ADP + DADP | cytosol | 2.7.4.3 | WP_004794380.1 | -
DGK1: Deoxyguanylate kinase (dGMP:ATP) | ATP + DGMP <-> ADP + DGDP | cytosol | 2.7.4.8 | WP_004795424.1 | -
NNATr: Nicotinate-nucleotide adenylyltransferase | ATP + H+ + Nicotinate D-ribonucleotide <-> Deamino-NAD+ + Diphosphate | cytosol | 2.7.7.18 | WP_004795337.1 | -
NTD3: 5'-nucleotidase (dCMP) | DCMP + H2O -> Deoxycytidine + Phosphate | cytosol | 3.1.3.89 | WP_004795192.1 | -
DCYTD: Deoxycytidine deaminase | Deoxycytidine + H+ + H2O -> Deoxyuridine + Ammonium | cytosol | 3.5.4.5 | WP_004794865.1 | -
DURIK1: Deoxyuridine kinase (ATP:Deoxyuridine) | ATP + Deoxyuridine -> ADP + DUMP + H+ | cytosol | 2.7.1.21 | WP_004794952.1 | -
NTD1: 5'-nucleotidase (dUMP) | DUMP + H2O -> Deoxyuridine + Phosphate | cytosol | 3.1.3.89 | WP_004795192.1 | -
DURIPP: Deoxyuridine phosphorylase | Deoxyuridine + Phosphate <-> 2-Deoxy-D-ribose 1-phosphate + Uracil | cytosol | 2.4.2.4 | WP_004794616.1 or WP_004794618.1 | -
PUNP2: Purine-nucleoside phosphorylase (Deoxyadenosine) | Deoxyadenosine + Phosphate <-> 2-Deoxy-D-ribose 1-phosphate + Adenine | cytosol | 2.4.2.1 | WP_004794616.1 | -
PUNP4: Purine-nucleoside phosphorylase (Deoxyguanosine) | Deoxyguanosine + Phosphate <-> 2-Deoxy-D-ribose 1-phosphate + Guanine | cytosol | 2.4.2.4 | WP_004794616.1 | -
PUNP6: Purine-nucleoside phosphorylase (Deoxyinosine) | Deoxyinosine + Phosphate <-> 2-Deoxy-D-ribose 1-phosphate + Hypoxanthine | cytosol | 2.4.2.4 | WP_004794616.1 | -
TMDPP: Thymidine phosphorylase | Phosphate + Thymidine <-> 2-Deoxy-D-ribose 1-phosphate + Thymine | cytosol | 2.4.2.4 | WP_004794618.1 | -
HXPRT: Hypoxanthine phosphoribosyltransferase (Hypoxanthine) | Hypoxanthine + 5-Phospho-alpha-D-ribose 1-diphosphate -> IMP + Diphosphate | cytosol | 2.4.2.8 | WP_004795307.1 | -
NTD11: 5'-nucleotidase (IMP) | H2O + IMP -> Inosine + Phosphate | cytosol | 3.1.3.5 | - | -
PUNP5: Purine-nucleoside phosphorylase (Inosine) | Inosine + Phosphate <-> Hypoxanthine + Alpha-D-Ribose 1-phosphate | cytosol | 2.4.2.15 | WP_004794616.1 | -
PUNP1: Purine-nucleoside phosphorylase (Adenosine) | Adenosine + Phosphate <-> Adenine + Alpha-D-Ribose 1-phosphate | cytosol | 2.4.2.1 | WP_004794616.1 | -
ADPT: Adenine phosphoribosyltransferase | Adenine + 5-Phospho-alpha-D-ribose 1-diphosphate -> AMP + Diphosphate | cytosol | 2.4.2.8 | WP_004794453.1 | -
PUNP3: Purine-nucleoside phosphorylase (Guanosine) | Guanosine + Phosphate <-> Guanine + Alpha-D-Ribose 1-phosphate | cytosol | 2.4.2.15 | WP_004794616.1 | -
GUAPRT: Guanine phosphoribosyltransferase | Guanine + 5-Phospho-alpha-D-ribose 1-diphosphate -> GMP + Diphosphate | cytosol | 2.4.2.8 | WP_004794453.1 or WP_004795307.1 | -
GK1: Guanylate kinase (GMP:ATP) | ATP + GMP <-> ADP + GDP | cytosol | 2.7.4.8 | WP_004795424.1 | -
NTD9: 5'-nucleotidase (GMP) | GMP + H2O -> Guanosine + Phosphate | cytosol | 3.1.3.5 | WP_004795192.1 | -
PUNP7: Purine-nucleoside phosphorylase (Xanthosine) | Phosphate + Xanthosine <-> Alpha-D-Ribose 1-phosphate + Xanthine | cytosol | 2.4.2.1 | WP_004794616.1 | -
PYNP2r: Pyrimidine-nucleoside phosphorylase (uracil) | Phosphate + Uridine <-> Alpha-D-Ribose 1-phosphate + Uracil | cytosol | 2.4.2.3 | WP_004794618.1 | -
UPPRT: Uracil phosphoribosyltransferase | 5-Phospho-alpha-D-ribose 1-diphosphate + Uracil -> Diphosphate + UMP | cytosol | 2.4.2.9 | WP_004794785.1 | -
NTD2: 5'-nucleotidase (UMP) | H2O + UMP -> Phosphate + Uridine | cytosol | 3.1.3.5 | WP_004795192.1 | -
UMPK: UMP kinase | ATP + UMP <-> ADP + UDP | cytosol | 2.7.4.4 | WP_004794156.1 or WP_004795186.1 | -
XPPT: Xanthine phosphoribosyltransferase | 5-Phospho-alpha-D-ribose 1-diphosphate + Xanthine -> Diphosphate + Xanthosine 5'-phosphate | cytosol | 2.4.2.8 | - | -
NTD10: 5'-nucleotidase (XMP) | H2O + Xanthosine 5'-phosphate -> Phosphate + Xanthosine | cytosol | 3.1.3.5 | WP_004795192.1 | -
URIDK2r: Uridylate kinase (dUMP) | ATP + DUMP <-> ADP + DUDP | cytosol | 2.7.4.9 | WP_004794156.1 or WP_004795186.1 or WP_004795199.1 | -
NDPK6: Nucleoside-diphosphate kinase (ATP:dUDP) | ATP + DUDP <-> ADP + DUTP | cytosol | 2.7.4.6 | - | -
DUTPDP: DUTP diphosphatase | DUTP + H2O -> DUMP + H+ + Diphosphate | cytosol | 3.6.1.23 | - | -
NTD4: 5'-nucleotidase (CMP) | CMP + H2O -> Cytidine + Phosphate | cytosol | 3.1.3.91 | WP_004795192.1 | -
CYTD: Cytidine deaminase | Cytidine + H+ + H2O -> Ammonium + Uridine | cytosol | 3.5.4.5 | WP_004794865.1 | -
NTD6: 5'-nucleotidase (dAMP) | DAMP + H2O -> Deoxyadenosine + Phosphate | cytosol | 3.1.3.89 | WP_004795192.1 | -
DADA: Deoxyadenosine deaminase | Deoxyadenosine + H+ + H2O -> Deoxyinosine + Ammonium | cytosol | 3.5.4.4 | - | -
NTD7: 5'-nucleotidase (AMP) | AMP + H2O -> Adenosine + Phosphate | cytosol | 3.1.3.5 | WP_004795192.1 | -
ADNK1: Adenosine kinase | Adenosine + ATP -> ADP + AMP + H+ | cytosol | 2.7.1.74 | WP_004794956.1 | -
NTD8: 5'-nucleotidase (dGMP) | DGMP + H2O -> Deoxyguanosine + Phosphate | cytosol | 3.1.3.89 | WP_004795192.1 | -
NTP10: Nucleoside-triphosphatase (ITP) | H2O + ITP -> H+ + IDP + Phosphate | cytosol | 3.6.1.5 | WP_004795418.1 | -
NTP3: Nucleoside-triphosphatase (GTP) | GTP + H2O -> GDP + H+ + Phosphate | cytosol | 3.6.5.6 | WP_004795418.1 | -
NTP5: Nucleoside-triphosphatase (CTP) | CTP + H2O -> CDP + H+ + Phosphate | cytosol | 3.6.1.5 | WP_004795418.1 | -
PYK2: Pyruvate kinase(2) | H+ + Phosphoenolpyruvate + UDP -> Pyruvate + UTP | cytosol | 2.7.1.40 | - | -
RNTR1: Ribonucleoside triphosphate reductase  ATP | ATP + Reduced thioredoxin -> DATP + H2O + Oxidized thioredoxin | cytosol | 1.17.4.2 | - | -
RNTR2: Ribonucleoside triphosphate reductase  GTP | GTP + Reduced thioredoxin -> DGTP + H2O + Oxidized thioredoxin | cytosol | 1.17.4.2 | - | -
RNTR3: Ribonucleoside triphosphate reductase  CTP | CTP + Reduced thioredoxin -> DCTP + H2O + Oxidized thioredoxin | cytosol | 1.17.4.2 | - | -
DTMPK: DTMP kinase | ATP + DTMP <-> ADP + DTDP | cytosol | 2.7.4.9 | WP_004795199.1 | -
NDPK4: Nucleoside-diphosphate kinase (ATP:dTDP) | ATP + DTDP <-> ADP + DTTP | cytosol | 2.7.4.6 | - | -
NTD5: 5'-nucleotidase (dTMP) | DTMP + H2O -> Phosphate + Thymidine | cytosol | 3.1.3.89 | WP_004795192.1 | -
TMDK1: Thymidine kinase (ATP:thymidine) | ATP + Thymidine -> ADP + DTMP + H+ | cytosol | 2.7.1.21 | WP_004794952.1 | -